Photobacterium_phosphoreum_S20_bc16_testmultiplegenomes (TheMEMOLab/SalmonMicrobialGenomeAtlas_SMGA): Valine, leucine and isoleucine degradation
Organism: Photobacterium phosphoreum
8 reactions and 7 genes.
The model file names no subsystems; reactions are grouped by the subsystem or pathway that their identifiers have in BiGG, VMH, KEGG or MetaCyc, so a group may be only a fragment of its pathway.

reaction | equation | compartment | EC | gene rule | PMID
acetyl CoA propanoyl CoA 2 C acetyltransferase | Acetyl-CoA + Propanoyl-CoA <-> CoA + 2-Methyl-3-acetoacetyl-CoA | cytosol | 2.3.1.16, 2.3.1.9 | Photobacterium_phosphoreum_S20_bc16__testmultiplegenomes.RAST.CDS.980 or Photobacterium_phosphoreum_S20_bc16__testmultiplegenomes.RAST.CDS.1810 or Photobacterium_phosphoreum_S20_bc16__testmultiplegenomes.RAST.CDS.3640 | -
2S 3S 3 hydroxy 2 methylbutanoyl CoA NAD plus oxidoreductase | NAD+ + (S)-3-Hydroxy-2-methylbutyryl-CoA <-> H+ + NADH + 2-Methyl-3-acetoacetyl-CoA | cytosol | 1.1.1.178, 1.1.1.35 | Photobacterium_phosphoreum_S20_bc16__testmultiplegenomes.RAST.CDS.979 or Photobacterium_phosphoreum_S20_bc16__testmultiplegenomes.RAST.CDS.1811 | -
L Leucine 2 oxoglutarate aminotransferase | 2-Oxoglutarate + L-Leucine <-> L-Glutamate + 4-Methyl-2-oxopentanoate | cytosol | 2.6.1.42, 2.6.1.6, 2.6.1.67 | Photobacterium_phosphoreum_S20_bc16__testmultiplegenomes.RAST.CDS.1759 | -
L Valine 2 oxoglutarate aminotransferase | 2-Oxoglutarate + L-Valine <-> L-Glutamate + 3-Methyl-2-oxobutanoate | cytosol | 2.6.1.42, 2.6.1.6 | Photobacterium_phosphoreum_S20_bc16__testmultiplegenomes.RAST.CDS.1759 | -
L Isoleucine 2 oxoglutarate aminotransferase | 2-Oxoglutarate + L-Isoleucine <-> L-Glutamate + (S)-3-Methyl-2-oxopentanoate | cytosol | 2.6.1.42 | Photobacterium_phosphoreum_S20_bc16__testmultiplegenomes.RAST.CDS.1759 | -
2S 3S 3 Hydroxy 2 methylbutanoyl CoA hydro liase | (S)-3-Hydroxy-2-methylbutyryl-CoA <-> H2O + Trans-2-Methylbut-2-enoyl-CoA | cytosol | 4.2.1.17 | Photobacterium_phosphoreum_S20_bc16__testmultiplegenomes.RAST.CDS.1811 or Photobacterium_phosphoreum_S20_bc16__testmultiplegenomes.RAST.CDS.979 | -
S 3 Hydroxyisobutyryl CoA hydro lyase | H2O + 2-Methylprop-2-enoyl-CoA <-> (S)-3-Hydroxyisobutyryl-CoA | cytosol | 4.2.1.17 | Photobacterium_phosphoreum_S20_bc16__testmultiplegenomes.RAST.CDS.979 or Photobacterium_phosphoreum_S20_bc16__testmultiplegenomes.RAST.CDS.1811 | -
S 3 Hydroxyisobutyryl CoA hydrolase | H2O + (S)-3-Hydroxyisobutyryl-CoA -> H+ + CoA + 3-Hydroxy-2-methylpropanoate | cytosol | 3.1.2.4 | Photobacterium_phosphoreum_S20_bc16__testmultiplegenomes.RAST.CDS.3083 | -

Genes: Photobacterium_phosphoreum_S20_bc16__testmultiplegenomes.RAST.CDS.980, Photobacterium_phosphoreum_S20_bc16__testmultiplegenomes.RAST.CDS.1810, Photobacterium_phosphoreum_S20_bc16__testmultiplegenomes.RAST.CDS.3640, Photobacterium_phosphoreum_S20_bc16__testmultiplegenomes.RAST.CDS.1759, Photobacterium_phosphoreum_S20_bc16__testmultiplegenomes.RAST.CDS.979, Photobacterium_phosphoreum_S20_bc16__testmultiplegenomes.RAST.CDS.1811, Photobacterium_phosphoreum_S20_bc16__testmultiplegenomes.RAST.CDS.3083